Organism: Mus musculus (translated from human by orthology)
Evidence: text mining, prediction, high-throughput screens or automatic expansion of pathway diagrams; not curated as such by hand

Text-mined or predicted regulation:
1. Transcription factors without a cited paper, each regulates transcription of [this gene product]: Ctcf, E2f1, Egr1, Esr1, Ets1, Foxp1, Mitf, Stat1 [PAZAR, DoRothEA confidence D]; Hinfp, Hmgn3, Sp4 [ReMap, DoRothEA confidence D]

Target: Ino80e
Identifier: D3Z3H0